Organism: Helianthus annuus
Source: MapMan bin assignment (PLAZA 5.0)

Genes assigned to this bin (1):
- HanXRQChr14g0440471

MapMan bin: RNA processing > organelle machinery > pre-mRNA splicing > plastidial RNA splicing > group-II intron splicing > splicing factor (CRS1)
Identifier: 16.11.4.1.1.8
Parent bin: RNA processing > organelle machinery > pre-mRNA splicing > plastidial RNA splicing > group-II intron splicing
